Glycogen biosynthesis in Maridesulfovibrio hydrothermalis AM13 = DSM 14728

Class: Glycan biosynthesis. Proteins placed by automatic annotation (unreviewed entries).

Member: starch synthase (EC 2.4.1.21). Genes: glgA (DESAM_21648, L0RCL8)
  [(1->4)-alpha-D-glucosyl](n) + ADP-alpha-D-glucose = [(1->4)-alpha-D-glucosyl](n+1) + ADP + H(+) [RHEA:18189]
Other members. Genes: glgB (DESAM_21650, L0RCJ3)
